2-deoxy-D-ribose 1-phosphate degradation in Entomoplasma ellychniae

Class: Carbohydrate degradation. Proteins placed by automatic annotation (unreviewed entries).

Sub-pathway: D-glyceraldehyde 3-phosphate and acetaldehyde from 2-deoxy-alpha-D-ribose 1-phosphate
Step 2 of 2: deoxyribose-phosphate aldolase (EC 4.1.2.4). Genes: deoC (EELLY_v1c06040, A0A8E2QXY9), deoC (EELLY_v1c05930, A0A8E2UD04)
  2-deoxy-D-ribose 5-phosphate = D-glyceraldehyde 3-phosphate + acetaldehyde [RHEA:12821]
